PpGpp biosynthesis in Dendrosporobacter quercicolus

Class: Purine metabolism. Proteins placed by automatic annotation (unreviewed entries).

Sub-pathway: ppGpp from GTP
Step 1 of 2: GTP diphosphokinase (EC 2.7.6.5). Genes: SAMN04488502_101114 (A0A1G9KSJ8)
  GTP + ATP = guanosine 3'-diphosphate 5'-triphosphate + AMP [RHEA:22088]
